Organism: Mus musculus
Source: Rat Genome Database disease ontology annotations
Evidence codes: ISO sequence orthology

Genes annotated directly (1):
- Ikzf2 (IKAROS family zinc finger 2): ISO from ClinVar; ISO from OMIM

Disease: immunodysregulation with variable immunodeficiency and autoimmunity
An immune system disease characterized by variable manifestations ranging from immunodeficiency, including recurrent respiratory infections and chronic fungal or viral infections often associated with lymphopenia and hypogammaglobulinemia, to features of a primary immune regulatory disorder, including autoimmunity, autoinflammation, lymphoproliferation, systemic lupus erythematosus, and EBV-associated hemophagocytic lymphohistiocytosis, that has material basis in putative loss-of-function mutation in the IKZF2 gene on chromosome 2q34.
Identifier: DOID:0070797
Synonyms: IMDIA; immunodysregulation with variable immunodeficiency and autoimmunity
Parent terms: is a autosomal dominant disease; is a autosomal recessive disease; is a immune system disease
